Hydrogen sulfide biosynthesis in Saccharopolyspora erythraea NRRL 2338

Class: Sulfur metabolism. Proteins placed by automatic annotation (unreviewed entries).

Sub-pathway: sulfite from sulfate
Step 2 of 3: adenylyl-sulfate kinase (EC 2.7.1.25). Genes: cysC (SACE_3527, A4FFH6)
  adenosine 5'-phosphosulfate + ATP = 3'-phosphoadenylyl sulfate + ADP + H(+) [RHEA:24152]
